Organism: Lysinibacillus odysseyi 34hs-1 = NBRC 100172. Proteins placed by automatic annotation (unreviewed entries).

Sub-pathway: XMP from IMP
Step 1 of 1: IMP dehydrogenase (EC 1.1.1.205). Genes: guaB (CD32_02175, A0A0A3IZ87)
  IMP + NAD(+) + H2O = XMP + NADH + H(+) [RHEA:11708]

Pathway: XMP biosynthesis via de novo pathway (purine metabolism) in Lysinibacillus odysseyi 34hs-1 = NBRC 100172.
